Lysine degradation - Tateyamaria sp. SN3-11
KEGG pathway tate00310
Organism: Tateyamaria sp. SN3-11 (Prokaryotes > Bacteria > Alphaproteobacteria > Tateyamaria)
The steps and any description are KEGG's general ones. This genome's genes are matched to them by orthology.
Only part of this genome's gene assignments is listed here.
Class: Metabolism > Amino acid metabolism

Reactions:
- 5-Oxopentanoate <=> Glutarate. 5-Oxopentanoate + NAD+ + H2O <=> Glutarate + NADH + H+ (R02401, EC 1.2.1.20). Catalysed by succinate-semialdehyde dehydrogenase / glutarate-semialdehyde dehydrogenase: ACMHLQ_10495.
- Crotonoyl-CoA => (S)-3-Hydroxybutanoyl-CoA. (S)-3-Hydroxybutanoyl-CoA <=> Crotonoyl-CoA + H2O (R03026, EC 4.2.1.17). Catalysed by 3-hydroxyacyl-CoA dehydrogenase / enoyl-CoA hydratase / 3-hydroxybutyryl-CoA epimerase: ACMHLQ_17905.
- (S)-3-Hydroxybutanoyl-CoA <=> Acetoacetyl-CoA. (S)-3-Hydroxybutanoyl-CoA + NAD+ <=> Acetoacetyl-CoA + NADH + H+ (R01975, EC 1.1.1.35). Catalysed by 3-hydroxyacyl-CoA dehydrogenase / enoyl-CoA hydratase / 3-hydroxybutyryl-CoA epimerase: ACMHLQ_17905.
- [Dihydrolipoyllysine-residue succinyltransferase] S-glutaryldihydrolipoyllysine => Glutaryl-CoA. Glutaryl-CoA + Enzyme N6-(dihydrolipoyl)lysine <=> CoA + [Dihydrolipoyllysine-residue succinyltransferase] S-glutaryldihydrolipoyllysine (R02571, EC 2.3.1.61). Catalysed by 2-oxoglutarate dehydrogenase E2 component (dihydrolipoamide succinyltransferase): odhB (ACMHLQ_07880).
